Retinol metabolism in Platysteira castanea

Class: Cofactor metabolism. Proteins placed by automatic annotation (unreviewed entries).

Member: NADP-retinol dehydrogenase (EC 1.1.1.300). Genes: Rdh10 (DYACAS_R02522, A0A7K5UYQ5)
  all-trans-retinol + NADP(+) = all-trans-retinal + NADPH + H(+) [RHEA:25033]
